Organism: Humulus lupulus
Source: HopCyc enzyme list, placed on PMN pathways by enzyme name (computationally predicted pathway/genome database)

Reactions in order:
1. all holo-acyl carrier proteins + H2O => 4'-phosphopantetheine + all apo-acyl carrier proteins + H+ (EC 3.1.4.14)
   no enzyme is linked to this step in the database
   follows step 2
2. all apo-acyl carrier proteins + coenzyme A => adenosine 3',5'-bisphosphate + all holo-acyl carrier proteins + H+ (EC 2.7.8.7)
   enzyme: holo-[acyl-carrier-protein] synthase, encoded by 004315F.G3, 005018F.G18, 004342F.G15, 001673F.G23, 002111F.G27, 001461F.G22, 002274F.G7

Genes (7): 004315F.G3, 005018F.G18, 004342F.G15, 001673F.G23, 002111F.G27, 001461F.G22, 002274F.G7

The pathway described above is: acyl carrier protein metabolism

Identifier: PWY-6012
Synonyms: [acp] metabolism; ACP metabolism
Pathway class: Protein Modification
Evidence in the reference record: experimental

Summary (from the reference record of this pathway):
All polyketide synthases, fatty-acid synthases and non-ribosomal peptide synthases require post-translational modification of their constituent acyl-carrier-protein (ACP) domains to become catalytically active. The inactive apo-proteins are converted into their active holo-forms by transfer of the 4'-phosphopantetheine moiety of coenzyme A to the side chain hydroxy group of a conserved serine residue in each ACP domain. The human 4'-phosphopantetheinyl transferase enzyme can activate both the ACP domain of the human cytosolic multifunctional fatty acid synthase and that associated with human mitochondria as well as peptidyl-carrier and acyl-carrier proteins from prokaryotes [PMID 12815048]. In yeast, on the other hand, three different enzymes catalyze the activation of different ACP proteins. Removal of the 4-phosphopantetheinyl moiety from holo-ACP is carried out by EC 3.1.4.14, acyl carrier protein phosphodiesterase. The enzyme from E. coli has been characterized, and found not to be essential for growth. Its physiological role of is unknown [PMID 16107329].
